# Cationic antimicrobial peptide (CAMP) resistance - Paraburkholderia pallida
KEGG pathway ppai01503
Organism: Paraburkholderia pallida (Prokaryotes > Bacteria > Betaproteobacteria > Paraburkholderia)
Projected from a reference pathway through KEGG orthologs, so not all of it need apply to this organism.
Class: Human Diseases > Drug resistance: antimicrobial

Cationic antimicrobial peptides (CAMPs) play an important role in host defense against microbial infection and are key components of the innate immune response. These are found among all classes of life ranging from prokaryotes to humans. In addition to the natural peptides, thousands of synthetic variants have been produced. CAMPs weaken the integrity of the bacterial inner and outer membranes and subsequently kill bacterial cells. On the other hand, bacteria have developed a number of mechanisms against CAMPs. These resistance mechanisms include decreased affinity to CAMPs by substitution of anionic cell surface constituents with cationic molecules; biosynthesis and crosslinking of cell envelope components; external trapping mechanisms that bind or neutralize the CAMPs by direct secretion of proteins, or the release of CAMPs binding molecules from the host cell surface; membrane efflux pumps; and production of peptidases.

[Interactions and regulation (reference wiring, genes placed by orthology)]
- Key: -> activation, -| inhibition, => induced expression, =| repressed expression, --- binding, -+- dissociation, ..> indirect effect, -/- lost interaction, ... state change.
- E1956_35445 [phoP] => E1956_09860 [arnD]
- E1956_20100 [acrA] group (E1956_20100 [acrA], E1956_20325 [acrA], E1956_21175 [acrA], E1956_31860 [acrA], E1956_43100 [acrA], E1956_05985 [acrA]) --- E1956_20095 [acrB] group (E1956_20095 [acrB], E1956_20330 [acrB], E1956_21170 [acrB], E1956_31855 [acrB], E1956_43095 [acrB], E1956_05990 [acrB])
- the complex of E1956_20100 [acrA] group + E1956_20095 [acrB] group --- E1956_26595 [tolC]/E1956_30840 [tolC]
- lpxA -> KDO2-lipid A

[Genes]
- E1956_35445: response regulator transcription factor [K07660]
- E1956_09860: 4-deoxy-4-formamido-L-arabinose-phosphoundecaprenol deformylase [K13014; EC 3.5.1.-]
- E1956_00150: N-acetylmuramoyl-L-alanine amidase [K01448; EC 3.5.1.28]
- E1956_39005: PDZ domain-containing protein [K04771; EC 3.4.21.107]
- E1956_05950: DegQ family serine endoprotease [K04771; EC 3.4.21.107]
- E1956_07915: DegQ family serine endoprotease [K04771; EC 3.4.21.107]
- E1956_01850: thiol:disulfide interchange protein DsbA/DsbL [K03673; EC 1.8.4.15]
- E1956_11730: peptidyl-prolyl cis-trans isomerase [K03767; EC 5.2.1.8]
- E1956_20100: efflux RND transporter periplasmic adaptor subunit [K03585]
- E1956_20325: efflux RND transporter periplasmic adaptor subunit [K03585]
- E1956_21175: efflux RND transporter periplasmic adaptor subunit [K03585]
- E1956_31860: efflux RND transporter periplasmic adaptor subunit [K03585]
- E1956_43100: efflux RND transporter periplasmic adaptor subunit [K03585]
- E1956_05985: efflux RND transporter periplasmic adaptor subunit [K03585]
- E1956_20095: efflux RND transporter permease subunit [K18138]
- E1956_20330: multidrug efflux protein [K18138]
- E1956_21170: multidrug efflux RND transporter permease subunit [K18138]
- E1956_31855: efflux RND transporter permease subunit [K18138]
- E1956_43095: efflux RND transporter permease subunit [K18138]
- E1956_05990: efflux RND transporter permease subunit [K18138]
- E1956_26595: channel protein TolC [K12340]
- E1956_30840: TolC family protein [K12340]
- lpxA (E1956_11370): acyl-ACP--UDP-N-acetylglucosamine O-acyltransferase [K00677; EC 2.3.1.129]
- mprF (E1956_25410): bifunctional lysylphosphatidylglycerol flippase/synthetase MprF [K14205; EC 2.3.2.3]
